Kluyveromyces_lactis (Yeast-Species-GEMs, models): Biosynthesis of unsaturated fatty acids
Organism: Kluyveromyces lactis
70 reactions and 9 genes.

1. acetyl-CoA C-acyltransferase (palmitoyl-CoA), EC 2.3.1.16
   3-oxooctadecanoyl-CoA + CoA -> acetyl-CoA + palmitoyl-CoA  (peroxisome)
   Genes: POT1
   MetaNetX MNXR95204

2. acyl-CoA oxidase (hexadecanoyl-CoA), EC 1.3.3.6
   oxygen + palmitoyl-CoA -> hexadec-2-enoyl-CoA + hydrogen peroxide  (peroxisome)
   Genes: POX1
   MetaNetX MNXR95367

3. peroxisomal acyl-CoA thioesterase, EC 3.1.2.2
   H2O + palmitoyl-CoA -> CoA + H+ + palmitate  (peroxisome)
   Genes: TES1
   KEGG R01274; MetaNetX MNXR99131

4. acetyl-CoA C-acyltransferase (tetracosanoyl-CoA), EC 2.3.1.16
   3-oxohexacosanoyl-CoA + CoA -> acetyl-CoA + tetracosanoyl-CoA  (peroxisome)
   Genes: POT1
   MetaNetX MNXR124343

5. acyl-CoA oxidase (tetracosanoyl-CoA), EC 1.3.3.6
   oxygen + tetracosanoyl-CoA -> hydrogen peroxide + trans-tetracos-2-enoyl-CoA  (peroxisome)
   Genes: POX1

6. acetyl-CoA C-acyltransferase (myristoyl-CoA), EC 2.3.1.16
   3-oxopalmitoyl-CoA + CoA -> acetyl-CoA + myristoyl-CoA  (peroxisome)
   Genes: POT1
   KEGG R03991; MetaNetX MNXR95203

7. acyl-CoA oxidase (tetradecanoyl-CoA), EC 1.3.3.6
   myristoyl-CoA + oxygen -> hydrogen peroxide + trans-tetradec-2-enoyl-CoA  (peroxisome)
   Genes: POX1
   MetaNetX MNXR95366

8. peroxisomal acyl-CoA thioesterase, EC 3.1.2.2
   H2O + myristoyl-CoA -> CoA + H+ + myristate  (peroxisome)
   Genes: TES1
   MetaNetX MNXR122906

9. acetyl-CoA C-acyltransferase (lauroyl-CoA), EC 2.3.1.16
   3-oxotetradecanoyl-CoA + CoA -> acetyl-CoA + lauroyl-CoA  (peroxisome)
   Genes: POT1
   KEGG R03858; MetaNetX MNXR95201

10. acyl-CoA oxidase (dodecanoyl-CoA), EC 1.3.3.6
   lauroyl-CoA + oxygen -> hydrogen peroxide + trans-dodec-2-enoyl-CoA  (peroxisome)
   Genes: POX1
   MetaNetX MNXR95365

11. peroxisomal acyl-CoA thioesterase, EC 3.1.2.2
   H2O + lauroyl-CoA -> CoA + H+ + laurate  (peroxisome)
   Genes: TES1
   MetaNetX MNXR122907

12. acetyl-CoA C-acyltransferase (octanoyl-CoA), EC 2.3.1.16
   3-oxodecanoyl-CoA + CoA -> acetyl-CoA + octanoyl-CoA  (peroxisome)
   Genes: POT1
   KEGG R03778; MetaNetX MNXR95198

13. peroxisomal acyl-CoA thioesterase, EC 3.1.2.2
   H2O + octanoyl-CoA -> CoA + H+ + octanoate  (peroxisome)
   Genes: TES1
   MetaNetX MNXR99140

14. acyl-CoA oxidase (octanoyl-CoA), EC 1.3.3.6
   octanoyl-CoA + oxygen -> hydrogen peroxide + trans-oct-2-enoyl-CoA  (peroxisome)
   Genes: POX1

15. acetyl-CoA C-acyltransferase (decanoyl-CoA), EC 2.3.1.16
   3-oxolauroyl-CoA + CoA -> acetyl-CoA + decanoyl-CoA  (peroxisome)
   Genes: POT1
   KEGG R04742; MetaNetX MNXR95200

16. acyl-CoA oxidase (decanoyl-CoA), EC 1.3.3.6
   decanoyl-CoA + oxygen -> hydrogen peroxide + trans-dec-2-enoyl-CoA  (peroxisome)
   Genes: POX1
   MetaNetX MNXR127526

17. peroxisomal acyl-CoA thioesterase, EC 3.1.2.2
   decanoyl-CoA + H2O -> CoA + decanoate + H+  (peroxisome)
   Genes: TES1
   MetaNetX MNXR122908

18. acyl-CoA oxidase (hexacosanoyl-CoA), EC 1.3.3.6
   hexacosanoyl-CoA + oxygen -> hydrogen peroxide + trans-hexacos-2-enoyl-CoA  (peroxisome)
   Genes: POX1
   MetaNetX MNXR124346

19. 3-oxoacyl-ACP reductase (3-hydroxybutanoyl-ACP), EC 1.1.1.100
   H+ + NADPH + acetoacetyl-ACP -> NADP(+) + 3-hydroxybutanoyl-ACP  (mitochondrion)
   Genes: OAR1

20. 3-oxoacyl-ACP reductase (3-hydroxyhexanoyl-ACP), EC 1.1.1.100
   H+ + NADPH + 3-oxo-hexanoyl-ACP -> NADP(+) + 3-hydroxyhexanoyl-ACP  (mitochondrion)
   Genes: OAR1

21. 3-oxoacyl-ACP reductase (3-hydroxyoctanoyl-ACP), EC 1.1.1.100
   H+ + NADPH + 3-oxo-octanoyl-ACP -> NADP(+) + 3-hydroxyoctanoyl-ACP  (mitochondrion)
   Genes: OAR1

22. B-hydroxyacyl-CoA dehydratase (trans-tetradec-2-enoyl-CoA), EC 4.2.1.134
   (S)-3-hydroxytetradecanoyl-CoA <-> H2O + trans-tetradec-2-enoyl-CoA  (endoplasmic reticulum membrane)
   Genes: PHS1
   MetaNetX MNXR97891

23. trans-2-enoyl-CoA reductase (n-C14:0CoA), EC 1.3.1.93
   H+ + NADPH + trans-tetradec-2-enoyl-CoA -> myristoyl-CoA + NADP(+)  (endoplasmic reticulum membrane)
   Genes: TSC13
   MetaNetX MNXR95374

24. B-hydroxyacyl-CoA dehydratase (trans-hexadec-2-enoyl-CoA), EC 4.2.1.134
   (S)-3-hydroxypalmitoyl-CoA <-> H2O + trans-hexadec-2-enoyl-CoA  (endoplasmic reticulum membrane)
   Genes: PHS1

25. trans-2-enoyl-CoA reductase (n-C16:0CoA), EC 1.3.1.93
   H+ + NADPH + trans-hexadec-2-enoyl-CoA -> palmitoyl-CoA + NADP(+)  (endoplasmic reticulum membrane)
   Genes: TSC13

26. elongase II (3-oxooctadecanoyl-CoA), EC 2.3.1.199
   malonyl-CoA + H+ + palmitoyl-CoA -> CO2 + CoA + 3-oxooctadecanoyl-CoA  (endoplasmic reticulum membrane)
   Genes: KLLA0_C03542g
   MetaNetX MNXR94939

27. palmitoyl-CoA desaturase (n-C16:0CoA -> n-C16:1CoA), ER membrane, EC 1.14.19.1
   H+ + palmitoyl-CoA + oxygen + NADH -> 2 H2O + palmitoleoyl-CoA(4-) + NAD  (endoplasmic reticulum membrane)
   Genes: OLE1

28. B-hydroxyacyl-CoA dehydratase (trans-octadec-2-enoyl-CoA), EC 4.2.1.134
   3-hydroxyoctadecanoyl-CoA <-> H2O + trans-octadec-2-enoyl-CoA  (endoplasmic reticulum membrane)
   Genes: PHS1
   MetaNetX MNXR103466

29. trans-2-enoyl-CoA reductase (n-C18:0CoA), EC 1.3.1.93
   H+ + NADPH + trans-octadec-2-enoyl-CoA -> stearoyl-CoA + NADP(+)  (endoplasmic reticulum membrane)
   Genes: TSC13
   MetaNetX MNXR97895

30. elongase II or III (3-oxoicosanoyl-CoA), EC 2.3.1.199
   malonyl-CoA + H+ + stearoyl-CoA -> CO2 + CoA + 3-oxoicosanoyl-CoA  (endoplasmic reticulum membrane)
   Genes: KLLA0_C03542g or ELO3
   MetaNetX MNXR103450

31. stearoyl-CoA desaturase (n-C18:0CoA -> n-C18:1CoA), ER membrane, EC 1.14.19.1
   H+ + stearoyl-CoA + oxygen + NADH -> 2 H2O + NAD + oleoyl-CoA  (endoplasmic reticulum membrane)
   Genes: OLE1

32. B-hydroxyacyl-CoA dehydratase (trans-icos-2-enoyl-CoA), EC 4.2.1.134
   3-hydroxyicosanoyl-CoA <-> H2O + trans-icos-2-enoyl-CoA  (endoplasmic reticulum membrane)
   Genes: PHS1

33. trans-2-enoyl-CoA reductase (n-C20:0CoA), EC 1.3.1.93
   H+ + NADPH + trans-icos-2-enoyl-CoA -> icosanoyl-CoA + NADP(+)  (endoplasmic reticulum membrane)
   Genes: TSC13

34. elongase II or III (3-oxodocosanoyl-CoA), EC 2.3.1.199
   malonyl-CoA + H+ + icosanoyl-CoA -> CO2 + CoA + 3-oxodocosanoyl-CoA  (endoplasmic reticulum membrane)
   Genes: KLLA0_C03542g or ELO3

35. B-hydroxyacyl-CoA dehydratase (trans-docos-2-enoyl-CoA), EC 4.2.1.134
   3-hydroxydocosanoyl-CoA <-> H2O + trans-docos-2-enoyl-CoA  (endoplasmic reticulum membrane)
   Genes: PHS1

36. trans-2-enoyl-CoA reductase (n-C22:0CoA), EC 1.3.1.93
   H+ + NADPH + trans-docos-2-enoyl-CoA -> docosanoyl-CoA + NADP(+)  (endoplasmic reticulum membrane)
   Genes: TSC13

37. elongase II or III (3-oxotetracosanoyl-CoA), EC 2.3.1.199
   malonyl-CoA + H+ + docosanoyl-CoA -> CO2 + CoA + 3-oxotetracosanoyl-CoA  (endoplasmic reticulum membrane)
   Genes: KLLA0_C03542g or ELO3

38. B-hydroxyacyl-CoA dehydratase (trans-tetracos-2-enoyl-CoA), EC 4.2.1.134
   3-hydroxytetracosanoyl-CoA <-> H2O + trans-tetracos-2-enoyl-CoA  (endoplasmic reticulum membrane)
   Genes: PHS1

39. trans-2-enoyl-CoA reductase (n-C24:0CoA), EC 1.3.1.93
   H+ + NADPH + trans-tetracos-2-enoyl-CoA -> tetracosanoyl-CoA + NADP(+)  (endoplasmic reticulum membrane)
   Genes: TSC13

40. elongase III (3-oxohexacosanoyl-CoA), EC 2.3.1.199
   malonyl-CoA + H+ + tetracosanoyl-CoA -> CO2 + CoA + 3-oxohexacosanoyl-CoA  (endoplasmic reticulum membrane)
   Genes: ELO3
   MetaNetX MNXR118002

41. B-hydroxyacyl-CoA dehydratase (trans-hexacos-2-enoyl-CoA), EC 4.2.1.134
   (S)-3-hydroxyhexacosanoyl-CoA <-> H2O + trans-hexacos-2-enoyl-CoA  (endoplasmic reticulum membrane)
   Genes: PHS1

42. trans-2-enoyl-CoA reductase (n-C26:0CoA), EC 1.3.1.93
   H+ + NADPH + trans-hexacos-2-enoyl-CoA -> NADP(+) + hexacosanoyl-CoA  (endoplasmic reticulum membrane)
   Genes: TSC13
   MetaNetX MNXR118013

43. peroxisomal acyl-CoA thioesterase (16:1), EC 3.1.2.2
   H2O + palmitoleoyl-CoA(4-) -> CoA + H+ + palmitoleate  (peroxisome)
   Genes: TES1
   MetaNetX MNXR116444

44. peroxisomal acyl-CoA thioesterase (18:1), EC 3.1.2.2
   H2O + oleoyl-CoA -> CoA + H+ + oleate  (peroxisome)
   Genes: TES1
   MetaNetX MNXR111750

45. acyl-CoA oxidase (palmitoleoyl-CoA), EC 1.3.3.6
   oxygen + palmitoleoyl-CoA(4-) -> hydrogen peroxide + trans-2,cis-9-hexadecadienoyl-CoA  (peroxisome)
   Genes: POX1

46. acyl-CoA oxidase (oleoyl-CoA), EC 1.3.3.6
   oleoyl-CoA + oxygen -> hydrogen peroxide + trans-2,cis-9-octadecadienoyl-CoA  (peroxisome)
   Genes: POX1

47. acetyl-CoA C-acyltransferase (acetyl-CoA), EC 2.3.1.16
   CoA + acetoacetyl-CoA -> 2 acetyl-CoA  (peroxisome)
   Genes: POT1
   MetaNetX MNXR95194

48. acetyl-CoA C-acyltransferase (butanoyl-CoA), EC 2.3.1.16
   CoA + 3-oxohexanoyl-CoA -> acetyl-CoA + butanoyl-CoA  (peroxisome)
   Genes: POT1

49. peroxisomal acyl-CoA thioesterase (4:0), EC 3.1.2.2
   H2O + butanoyl-CoA -> CoA + H+ + butyrate  (peroxisome)
   Genes: TES1

50. acyl-CoA oxidase (butanoyl-CoA), EC 1.3.3.6
   oxygen + butanoyl-CoA -> hydrogen peroxide + but-2-enoyl-CoA  (peroxisome)
   Genes: POX1

51. acetyl-CoA C-acyltransferase (hexanoyl-CoA), EC 2.3.1.16
   CoA + 3-oxooctanoyl-CoA -> acetyl-CoA + hexanoyl-CoA  (peroxisome)
   Genes: POT1

52. peroxisomal acyl-CoA thioesterase (6:0), EC 3.1.2.2
   H2O + hexanoyl-CoA -> CoA + H+ + hexanoate  (peroxisome)
   Genes: TES1
   MetaNetX MNXR127520

53. acyl-CoA oxidase (hexanoyl-CoA), EC 1.3.3.6
   oxygen + hexanoyl-CoA -> hydrogen peroxide + trans-hex-2-enoyl-CoA  (peroxisome)
   Genes: POX1

54. acetyl-CoA C-acyltransferase (stearoyl-CoA), EC 2.3.1.16
   CoA + 3-oxoicosanoyl-CoA -> acetyl-CoA + stearoyl-CoA  (peroxisome)
   Genes: POT1

55. acyl-CoA oxidase (octadecanoyl-CoA), EC 1.3.3.6
   oxygen + stearoyl-CoA -> hydrogen peroxide + trans-octadec-2-enoyl-CoA  (peroxisome)
   Genes: POX1
   MetaNetX MNXR95368

56. peroxisomal acyl-CoA thioesterase, EC 3.1.2.2
   H2O + stearoyl-CoA -> CoA + H+ + stearate  (peroxisome)
   Genes: TES1
   KEGG R08174; MetaNetX MNXR99133

57. acetyl-CoA C-acyltransferase (icosanoyl-CoA), EC 2.3.1.16
   CoA + 3-oxodocosanoyl-CoA -> acetyl-CoA + icosanoyl-CoA  (peroxisome)
   Genes: POT1

58. acyl-CoA oxidase (icosanoyl-CoA), EC 1.3.3.6
   oxygen + icosanoyl-CoA -> hydrogen peroxide + trans-icos-2-enoyl-CoA  (peroxisome)
   Genes: POX1

59. acetyl-CoA C-acyltransferase (docosanoyl-CoA), EC 2.3.1.16
   CoA + 3-oxotetracosanoyl-CoA -> acetyl-CoA + docosanoyl-CoA  (peroxisome)
   Genes: POT1

60. acyl-CoA oxidase (docosanoyl-CoA), EC 1.3.3.6
   oxygen + docosanoyl-CoA -> hydrogen peroxide + trans-docos-2-enoyl-CoA  (peroxisome)
   Genes: POX1

61. acetyl-CoA C-acyltransferase (cis-tetradec-7-enoyl-CoA), EC 2.3.1.16
   CoA + 3-oxo-cis-hexadec-9-enoyl-CoA -> acetyl-CoA + cis-tetradec-7-enoyl-CoA  (peroxisome)
   Genes: POT1

62. acyl-CoA oxidase (cis-tetradec-7-enoyl-CoA), EC 1.3.3.6
   oxygen + cis-tetradec-7-enoyl-CoA -> hydrogen peroxide + trans-2,cis-7-tetradecadienoyl-CoA  (peroxisome)
   Genes: POX1

63. acetyl-CoA C-acyltransferase (cis-dodec-5-enoyl-CoA), EC 2.3.1.16
   CoA + 3-oxo-cis-tetradec-7-enoyl-CoA -> acetyl-CoA + cis-dodec-5-enoyl-CoA  (peroxisome)
   Genes: POT1

64. acyl-CoA oxidase (cis-dodec-5-enoyl-CoA), EC 1.3.3.6
   oxygen + cis-dodec-5-enoyl-CoA -> hydrogen peroxide + trans-2,cis-5-dodecadienoyl-CoA  (peroxisome)
   Genes: POX1

65. acetyl-CoA C-acyltransferase (cis-dec-3-enoyl-CoA), EC 2.3.1.16
   CoA + 3-oxo-cis-dodec-5-enoyl-CoA -> acetyl-CoA + cis-dec-3-enoyl-CoA  (peroxisome)
   Genes: POT1

66. acetyl-CoA C-acyltransferase (cis-hexadec-7-enoyl-CoA), EC 2.3.1.16
   CoA + 3-oxo-cis-octadec-9-enoyl-CoA -> acetyl-CoA + cis-hexadec-7-enoyl-CoA  (peroxisome)
   Genes: POT1

67. acyl-CoA oxidase (cis-hexadec-7-enoyl-CoA), EC 1.3.3.6
   oxygen + cis-hexadec-7-enoyl-CoA -> hydrogen peroxide + trans-2,cis-7-hexadecadienoyl-CoA  (peroxisome)
   Genes: POX1

68. acetyl-CoA C-acyltransferase (cis-tetradec-5-enoyl-CoA), EC 2.3.1.16
   CoA + 3-oxo-cis-hexadec-7-enoyl-CoA -> acetyl-CoA + cis-tetradec-5-enoyl-CoA  (peroxisome)
   Genes: POT1

69. acyl-CoA oxidase (cis-tetradec-5-enoyl-CoA), EC 1.3.3.6
   oxygen + cis-tetradec-5-enoyl-CoA -> hydrogen peroxide + trans-2,cis-5-tetradecadienoyl-CoA  (peroxisome)
   Genes: POX1

70. acetyl-CoA C-acyltransferase (cis-dodec-3-enoyl-CoA), EC 2.3.1.16
   CoA + 3-oxo-cis-tetradec-5-enoyl-CoA -> acetyl-CoA + cis-dodec-3-enoyl-CoA  (peroxisome)
   Genes: POT1

Genes: POT1, POX1, TES1, OAR1, KLLA0_C03542g, ELO3, PHS1, TSC13, OLE1